A KEGG organism pathway
Organism: Microchaete diplosiphon (Prokaryotes > Bacteria > Cyanobacteriota > Microchaete)
Derived from the reference map by orthology, which does not show that the pathway is active here.
Only part of this genome's gene assignments is listed here.

Genes
  NIES3275_30290: DNA ligase, NAD-dependent [K01972; EC 6.5.1.2]
  NIES3275_07390: DNA polymerase III alpha subunit [K02337; EC 2.7.7.7]
  NIES3275_56440: DNA polymerase III alpha subunit [K02337; EC 2.7.7.7]
  NIES3275_08520: DNA polymerase III beta subunit [K02338; EC 2.7.7.7]
  NIES3275_72370: DNA polymerase III beta subunit family protein [K02338; EC 2.7.7.7]
  NIES3275_10940: DNA polymerase III subunit delta [K02340; EC 2.7.7.7]
  NIES3275_72320: hypothetical protein [K02340; EC 2.7.7.7]
  NIES3275_13530: DNA polymerase III, delta prime subunit [K02341; EC 2.7.7.7]
  NIES3275_72310: DNA polymerase III subunit delta' [K02341; EC 2.7.7.7]
  dnaX (NIES3275_61970): DNA polymerase III subunit gamma/tau [K02343; EC 2.7.7.7]
  NIES3275_72360: ATPase [K02343; EC 2.7.7.7]
  NIES3275_00270: exodeoxyribonuclease VII large subunit [K03601; EC 3.1.11.6]
  xseB (NIES3275_00260): exodeoxyribonuclease VII small subunit [K03602; EC 3.1.11.6]
  NIES3275_20880: UvrD/REP helicase [K03657; EC 5.6.2.4]
  NIES3275_49610: ATP-dependent DNA helicase PcrA [K03657; EC 5.6.2.4]
  NIES3275_39040: adenine-specific DNA methylase [K06223; EC 2.1.1.72]
  NIES3275_54680: DNA adenine methylase [K06223; EC 2.1.1.72]
  NIES3275_74330: D12 class N6 adenine-specific DNA methyltransferase [K06223; EC 2.1.1.72]
  NIES3275_78840: D12 class N6 adenine-specific DNA methyltransferase [K06223; EC 2.1.1.72]
  NIES3275_53450: single-stranded-DNA-specific exonuclease RecJ [K07462; EC 3.1.-.-]

The pathway described above: Mismatch repair - Microchaete diplosiphon
KEGG pathway mdp03430
Class: Genetic Information Processing > Replication and repair
